A KEGG organism pathway
Organism: Obesumbacterium proteus (Prokaryotes > Bacteria > Enterobacteria > Obesumbacterium)
The steps and any description are KEGG's general ones. This genome's genes are matched to them by orthology.

[Reactions]
L-Methionine => S-Adenosyl-L-methionine. Orthophosphate + Diphosphate + S-Adenosyl-L-methionine <=> ATP + L-Methionine + H2O (R00177, EC 2.5.1.6). Catalysed by S-adenosylmethionine synthetase: DSM2777_21945.
cis-beta-D-Glucosyl-2-hydroxycinnamate => cis-2-Hydroxycinnamate. cis-beta-D-Glucosyl-2-hydroxycinnamate + H2O <=> cis-2-Hydroxycinnamate + D-Glucose (R04998, EC 3.2.1.21). Catalysed by beta-glucosidase: DSM2777_17965.
3-Dehydroshikimate => 3,5-Dehydroshikimate. 3-Dehydroshikimate + NADP+ <=> 3,5-Dehydroshikimate + NADPH + H+ (R12885, EC 1.1.1.25). Catalysed by shikimate dehydrogenase: DSM2777_05340, DSM2777_21745.

Name of this pathway: Biosynthesis of various plant secondary metabolites - Obesumbacterium proteus
KEGG pathway opo00999
Class: Metabolism > Biosynthesis of other secondary metabolites
